Organism: Zestomonas carbonaria. Proteins placed by automatic annotation (unreviewed entries).

Member: enoyl-[acyl-carrier-protein] reductase (NADH) (EC 1.3.1.9). Genes: fabI (PSEWESI4_04667, A0A7U7ESH8)
  a 2,3-saturated acyl-[ACP] + NAD(+) = a (2E)-enoyl-[ACP] + NADH + H(+) [RHEA:10240]
Member: 3-hydroxyacyl-[acyl-carrier-protein] dehydratase (EC 4.2.1.59); trans-2-decenoyl-[acyl-carrier-protein] isomerase (EC 5.3.3.14). Genes: fabA (PSEWESI4_03936, A0A7U7IAQ5)
  a (3R)-hydroxyacyl-[ACP] = a (2E)-enoyl-[ACP] + H2O [RHEA:13097]
  (3R)-hydroxydecanoyl-[ACP] = (2E)-decenoyl-[ACP] + H2O [RHEA:41860]
  (2E)-decenoyl-[ACP] = (3Z)-decenoyl-[ACP] [RHEA:23568]
Member: 3-oxoacyl-[acyl-carrier-protein] reductase (EC 1.1.1.100). Genes: fabG_5 (PSEWESI4_02082, A0A7U7EMR5)
  a (3R)-hydroxyacyl-[ACP] + NADP(+) = a 3-oxoacyl-[ACP] + NADPH + H(+) [RHEA:17397]
Member: beta-ketoacyl-[acyl-carrier-protein] synthase I (EC 2.3.1.41). Genes: fabB (PSEWESI4_03937, A0A7U7IAV7)
  a fatty acyl-[ACP] + malonyl-[ACP] + H(+) = a 3-oxoacyl-[ACP] + holo-[ACP] + CO2 [RHEA:22836]
  (3Z)-decenoyl-[ACP] + malonyl-[ACP] + H(+) = 3-oxo-(5Z)-dodecenoyl-[ACP] + holo-[ACP] + CO2 [RHEA:54940]
Member: beta-ketoacyl-[acyl-carrier-protein] synthase I (EC 2.3.1.41); beta-ketoacyl-[acyl-carrier-protein] synthase II (EC 2.3.1.179). Genes: fabF_2 (PSEWESI4_02080, A0A7U7ENC0)
  a fatty acyl-[ACP] + malonyl-[ACP] + H(+) = a 3-oxoacyl-[ACP] + holo-[ACP] + CO2 [RHEA:22836]
  (9Z)-hexadecenoyl-[ACP] + malonyl-[ACP] + H(+) = 3-oxo-(11Z)-octadecenoyl-[ACP] + holo-[ACP] + CO2 [RHEA:55040]
Other members. Genes: fabF_1 (PSEWESI4_00751, A0A7U7EK50), acpM (PSEWESI4_00767, A0A7U7EK66), acpP (PSEWESI4_02081, A0A7U7EML6), accB (PSEWESI4_01957, A0A7U7EN39), PSEWESI4_00754 (A0A7U7I898)

Pathway: fatty acid biosynthesis (lipid metabolism) in Zestomonas carbonaria.
